Organism: Coniella lustricola. Proteins placed by automatic annotation (unreviewed entries).

Member: acyl-CoA oxidase (EC 1.3.3.6). Genes: BD289DRAFT_374187 (A0A2T3A006)
  a 2,3-saturated acyl-CoA + O2 = a (2E)-enoyl-CoA + H2O2 [RHEA:38959]

Pathway: peroxisomal fatty acid beta-oxidation (lipid metabolism) in Coniella lustricola.
